Folate biosynthesis - Pseudomonas khavaziana
KEGG pathway pkv00790
Organism: Pseudomonas khavaziana (Prokaryotes > Bacteria > other Gammaproteobacteria > Pseudomonas)
Genes are placed on KEGG's reference pathway by orthology. The organism may not use every step.
Only part of this genome's gene assignments is listed here.
Class: Metabolism > Metabolism of cofactors and vitamins

PreQ1 biosynthesis, GTP => 7-Aminomethyl-7-deazaguanine (module M00988, complete in this genome)
1) GTP => Formamidopyrimidine nucleoside triphosphate. GTP + H2O <=> Formamidopyrimidine nucleoside triphosphate (R00428, EC 3.5.4.16). Catalysed by GTP cyclohydrolase IA: folE (QYQ93_20180), folE (QYQ93_24230); GTP cyclohydrolase IB: folE2 (QYQ93_00650).
2) Formamidopyrimidine nucleoside triphosphate => 2,5-Diaminopyrimidine nucleoside triphosphate. Formamidopyrimidine nucleoside triphosphate + H2O <=> 2,5-Diaminopyrimidine nucleoside triphosphate + Formate (R05046, EC 3.5.4.16). Catalysed by GTP cyclohydrolase IA: folE; GTP cyclohydrolase IB: folE2.
3) 2,5-Diaminopyrimidine nucleoside triphosphate <=> 2,5-Diamino-6-(5'-triphosphoryl-3',4'-trihydroxy-2'-oxopentyl)-amino-4-oxopyrimidine (R05048, EC 3.5.4.16). Catalysed by GTP cyclohydrolase IA: folE; GTP cyclohydrolase IB: folE2.
4) 2,5-Diamino-6-(5'-triphosphoryl-3',4'-trihydroxy-2'-oxopentyl)-amino-4-oxopyrimidine => 7,8-Dihydroneopterin 3'-triphosphate. 7,8-Dihydroneopterin 3'-triphosphate + H2O <=> 2,5-Diamino-6-(5'-triphosphoryl-3',4'-trihydroxy-2'-oxopentyl)-amino-4-oxopyrimidine (R04639, EC 3.5.4.16). Catalysed by GTP cyclohydrolase IA: folE; GTP cyclohydrolase IB: folE2.
5) 7,8-Dihydroneopterin 3'-triphosphate => 6-Carboxy-5,6,7,8-tetrahydropterin. 7,8-Dihydroneopterin 3'-triphosphate + H2O <=> 6-Carboxy-5,6,7,8-tetrahydropterin + Acetaldehyde + Triphosphate (R09959, EC 4.1.2.50). Catalysed by 6-pyruvoyltetrahydropterin/6-carboxytetrahydropterin synthase: queD (QYQ93_10680).
6) 6-Carboxy-5,6,7,8-tetrahydropterin => 7-Carboxy-7-carbaguanine. 6-Carboxy-5,6,7,8-tetrahydropterin <=> 7-Carboxy-7-carbaguanine + Ammonia (R10002, EC 4.3.99.3). Catalysed by 7-carboxy-7-deazaguanine synthase: queE (QYQ93_23155).
7) 7-Carboxy-7-carbaguanine => 7-Cyano-7-carbaguanine. 2 ATP + Ammonia + 7-Carboxy-7-carbaguanine <=> 2 AMP + 2 Diphosphate + 7-Cyano-7-carbaguanine (R09978, EC 6.3.4.20). Catalysed by 7-cyano-7-deazaguanine synthase: queC (QYQ93_24110).
8) 7-Cyano-7-carbaguanine => 7-Aminomethyl-7-carbaguanine. 7-Aminomethyl-7-carbaguanine + 2 NADP+ <=> 7-Cyano-7-carbaguanine + 2 NADPH + 2 H+ (R07605, EC 1.7.1.13). Catalysed by 7-cyano-7-deazaguanine reductase: queF (QYQ93_08855).

Tetrahydrofolate biosynthesis, GTP => THF (module M00126, partly present)
1) GTP => Formamidopyrimidine nucleoside triphosphate. Reaction R00428 (folE, folE2), as in step 1 of module M00988.
2) Formamidopyrimidine nucleoside triphosphate => 2,5-Diaminopyrimidine nucleoside triphosphate. Reaction R05046 (folE, folE2), as in step 2 of module M00988.
3) 2,5-Diaminopyrimidine nucleoside triphosphate => 2,5-Diamino-6-(5'-triphosphoryl-3',4'-trihydroxy-2'-oxopentyl)-amino-4-oxopyrimidine. Reaction R05048 (folE, folE2), as in step 3 of module M00988.
4) 2,5-Diamino-6-(5'-triphosphoryl-3',4'-trihydroxy-2'-oxopentyl)-amino-4-oxopyrimidine => 7,8-Dihydroneopterin 3'-triphosphate. Reaction R04639 (folE, folE2), as in step 4 of module M00988.
5) 7,8-Dihydroneopterin 3'-triphosphate => Dihydroneopterin phosphate. Reaction R04638.
6) Dihydroneopterin phosphate => 7,8-Dihydroneopterin. Reaction R04621.
7) 7,8-Dihydroneopterin => 6-(Hydroxymethyl)-7,8-dihydropterin. 7,8-Dihydroneopterin <=> Glycolaldehyde + 6-(Hydroxymethyl)-7,8-dihydropterin (R03504, EC 4.1.2.25). Catalysed by 7,8-dihydroneopterin aldolase/epimerase/oxygenase: folB (QYQ93_26595).
8) 6-(Hydroxymethyl)-7,8-dihydropterin => 6-Hydroxymethyl-7,8-dihydropterin diphosphate. ATP + 6-(Hydroxymethyl)-7,8-dihydropterin <=> AMP + 6-Hydroxymethyl-7,8-dihydropterin diphosphate (R03503, EC 2.7.6.3). Catalysed by 2-amino-4-hydroxy-6-hydroxymethyldihydropteridine diphosphokinase: folK (QYQ93_24660), folK (QYQ93_26590).
9) From the product of step 7: 6-(Hydroxymethyl)-7,8-dihydropterin => Dihydropteroate. 6-(Hydroxymethyl)-7,8-dihydropterin + 4-Aminobenzoate <=> Dihydropteroate + H2O (R03066, EC 2.5.1.15). Catalysed by dihydropteroate synthase: folP (QYQ93_24765).
10) From the product of step 8: 6-Hydroxymethyl-7,8-dihydropterin diphosphate => Dihydropteroate. 6-Hydroxymethyl-7,8-dihydropterin diphosphate + 4-Aminobenzoate <=> Diphosphate + Dihydropteroate (R03067, EC 2.5.1.15). Catalysed by dihydropteroate synthase: folP.
11) Dihydropteroate => Dihydrofolate. ATP + Dihydropteroate + L-Glutamate <=> ADP + Orthophosphate + Dihydrofolate (R02237, EC 6.3.2.12, 6.3.2.17). Catalysed by dihydrofolate synthase / folylpolyglutamate synthase: folC (QYQ93_19395).
12) Dihydrofolate <=> Tetrahydrofolate. Tetrahydrofolate + NAD+ <=> Dihydrofolate + NADH + H+ (R00936, EC 1.5.1.3). Catalysed by dihydromonapterin reductase / dihydrofolate reductase: folM (QYQ93_24225). Alternatively: Tetrahydrofolate + NADP+ <=> Dihydrofolate + NADPH + H+ (R00939, EC 1.5.1.3). Catalysed by dihydromonapterin reductase / dihydrofolate reductase: folM.

Further reactions
  GTP => 2,5-Diamino-6-(5-phospho-D-ribosylamino)pyrimidin-4(3H)-one. GTP + 4 H2O <=> Formate + 2,5-Diamino-6-(5-phospho-D-ribosylamino)pyrimidin-4(3H)-one + 2 Orthophosphate (R00425, EC 3.5.4.25). Catalysed by GTP cyclohydrolase II: ribA (QYQ93_25970); 3,4-dihydroxy 2-butanone 4-phosphate synthase / GTP cyclohydrolase II: ribBA (QYQ93_25995).
  7,8-Dihydroneopterin 3'-triphosphate => 6-Pyruvoyltetrahydropterin. 7,8-Dihydroneopterin 3'-triphosphate <=> 6-Pyruvoyltetrahydropterin + Triphosphate (R04286, EC 4.2.3.12). Catalysed by 6-pyruvoyltetrahydropterin/6-carboxytetrahydropterin synthase: queD.
  (8S)-3',8-Cyclo-7,8-dihydroguanosine 5'-triphosphate => Precursor Z. (8S)-3',8-Cyclo-7,8-dihydroguanosine 5'-triphosphate + H2O <=> Precursor Z + Diphosphate (R11372, EC 4.6.1.17). Catalysed by cyclic pyranopterin monophosphate synthase: moaC (QYQ93_05925).
  Precursor Z => Molybdopterin. Precursor Z + 2 Thiocarboxy-[sulfur-carrier protein] <=> Molybdopterin + 2 Sulfur-carrier protein (R09395, EC 2.8.1.12). Catalysed by molybdopterin synthase catalytic subunit: moaE (QYQ93_05935).
  Molybdopterin => Adenylated molybdopterin. ATP + Molybdopterin <=> Diphosphate + Adenylated molybdopterin (R09726, EC 2.7.7.75). Catalysed by molybdopterin adenylyltransferase: moaB (QYQ93_09620), moaB (QYQ93_11350), moaB (QYQ93_15395).
  7,8-Dihydroneopterin 3'-triphosphate <=> 7,8-Dihydromonapterin 3'-triphosphate (R11082, EC 5.1.99.7). Catalysed by D-erythro-7,8-dihydroneopterin triphosphate epimerase: folX (QYQ93_24235).
  7,8-Dihydroneopterin => 7,8-Dihydroxanthopterin. 7,8-Dihydroneopterin + Oxygen <=> 7,8-Dihydroxanthopterin + Formate + Glycolaldehyde (R11037, EC 1.13.11.81). Catalysed by 7,8-dihydroneopterin aldolase/epimerase/oxygenase: folB.
  7,8-Dihydroneopterin <=> 7,8-Dihydromonapterin (R11073, EC 5.1.99.8). Catalysed by 7,8-dihydroneopterin aldolase/epimerase/oxygenase: folB.
  7,8-Dihydromonapterin => 5,6,7,8-Tetrahydromonapterin. 5,6,7,8-Tetrahydromonapterin + NADP+ <=> 7,8-Dihydromonapterin + NADPH + H+ (R11019, EC 1.5.1.50). Catalysed by dihydromonapterin reductase / dihydrofolate reductase: folM.
  Tetrahydrofolate <=> THF-L-glutamate. ATP + Tetrahydrofolate + L-Glutamate <=> ADP + Orthophosphate + THF-L-glutamate (R00942, EC 6.3.2.17). Catalysed by dihydrofolate synthase / folylpolyglutamate synthase: folC.
  Tetrahydrobiopterin => 4a-Hydroxytetrahydrobiopterin. L-Phenylalanine + Tetrahydrobiopterin + Oxygen <=> L-Tyrosine + 4a-Hydroxytetrahydrobiopterin (R07211, EC 1.14.16.1). Catalysed by phenylalanine-4-hydroxylase: phhA (QYQ93_20750).
  Molybdoenzyme molybdenum cofactor => Guanylyl molybdenum cofactor. Molybdoenzyme molybdenum cofactor + GTP <=> Guanylyl molybdenum cofactor + Diphosphate (R11581, EC 2.7.7.77). Catalysed by molybdenum cofactor guanylyltransferase: mobA (QYQ93_09615).
  Chorismate => 4-Amino-4-deoxychorismate. Chorismate + L-Glutamine <=> 4-Amino-4-deoxychorismate + L-Glutamate (R01716, EC 2.6.1.85). Catalysed by para-aminobenzoate synthetase component I: pabB (QYQ93_21640).
  4-Amino-4-deoxychorismate => 4-Aminobenzoate. 4-Amino-4-deoxychorismate <=> 4-Aminobenzoate + Pyruvate (R05553, EC 4.1.3.38). Catalysed by 4-amino-4-deoxychorismate lyase: pabC (QYQ93_21965).
  THF-polyglutamate <=> THF-polyglutamate. ATP + THF-polyglutamate(n) + L-Glutamate <=> ADP + Orthophosphate + THF-polyglutamate(n+1) (R04241, EC 6.3.2.17). Catalysed by dihydrofolate synthase / folylpolyglutamate synthase: folC.

Modules complete in this genome
  PreQ1 biosynthesis, GTP => 7-Aminomethyl-7-deazaguanine (M00988)
